Transport reactions in Sarcophilus harrisii (part 10 of 20)
Subsystem of 9305 (GEMsforTrophicLevels), a genome-scale metabolic model of Sarcophilus harrisii. It holds 4114 reactions and 587 genes.

1550. HMR 0367 (HMR_0367)
   ATP [cytosol] + DPA [cytosol] + H2O [cytosol] → ADP [cytosol] + DPA [extracellular] + H+ [cytosol] + Pi [cytosol]
   Genes: ABCA1

1551. HMR_0282
   eicosanoate [extracellular] → eicosanoate [cytosol]
   Genes: SLC27A4 or FABP6 or CD36 or FABP3 or FABP2 or SLC27A1 or FABP4 or FABP9 or ENSSHAG00000023439 or ENSSHAG00000025580 or FABP1

1552. HMR 0287 (HMR_0287)
   ATP [cytosol] + eicosanoate [cytosol] + H2O [cytosol] → ADP [cytosol] + eicosanoate [extracellular] + H+ [cytosol] + Pi [cytosol]
   Genes: ABCA1

1553. HMR_8942, EC 6.2.1.-
   eicosanoate [extracellular] + Na+ [extracellular] → eicosanoate [cytosol] + Na+ [cytosol]
   Genes: SLC27A4 or SLC27A1

1554. Uptake of Arachidate (ARACHFATPc)
   ATP [cytosol] + CoA [cytosol] + eicosanoate [extracellular] → AMP [cytosol] + eicosanoyl-CoA [cytosol] + PPi [cytosol]
   Evidence: PMID 10518211, 20086080, 12856180

1555. Fatty Acid Intracellular Transport (ARACHCOAtx)
   eicosanoyl-CoA [cytosol] ⇌ eicosanoyl-CoA [peroxisome]

1556. HMR_0266
   elaidate [extracellular] → elaidate [cytosol]
   Genes: SLC27A4 or FABP6 or CD36 or FABP3 or FABP2 or SLC27A1 or FABP4 or FABP9 or ENSSHAG00000023439 or ENSSHAG00000025580 or FABP1
   Evidence: PMID 12856180, 12883891, 11023036, 1554704, 18021224, 4553030, 793184, 8725559, 8781017, 12739169

1557. HMR_0269
   ATP [cytosol] + elaidate [cytosol] + H2O [cytosol] → ADP [cytosol] + elaidate [extracellular] + H+ [cytosol] + Pi [cytosol]
   Genes: ABCA1
   Evidence: PMID 16858612

1558. HMR_0360
   EPA [extracellular] → EPA [cytosol]
   Genes: SLC27A4 or FABP6 or CD36 or FABP3 or FABP2 or SLC27A1 or FABP4 or FABP9 or ENSSHAG00000023439 or ENSSHAG00000025580 or FABP1

1559. HMR 0363 (HMR_0363)
   ATP [cytosol] + EPA [cytosol] + H2O [cytosol] → ADP [cytosol] + EPA [extracellular] + H+ [cytosol] + Pi [cytosol]
   Genes: ABCA1

1560. HMR_2575
   EPA [cytosol] ⇌ EPA [peroxisome]

1561. HMR_2564
   EPA [cytosol] ⇌ EPA [nucleus]

1562. Prostaglandin-Endoperoxide Synthase (HMR_2585), EC 1.14.99.1
   EPA + H+ + NADPH + O2 → (18R)-HEPE + H2O + NADP+  (cytosol)
   Genes: PTGS2 or PTGS1

1563. Transport (ATP-Dependent) into Extracellular Space (CE7090te), EC 3.6.3.44
   (18R)-HEPE [cytosol] + ATP [cytosol] + H2O [cytosol] → ADP [cytosol] + H+ [cytosol] + Pi [cytosol] + (18R)-HEPE [extracellular]
   Genes: ABCC1 or ABCC4
   Evidence: PMID 18353444, 23945567

1564. HMR 2569 (HMR_2569)
   EPA [cytosol] ⇌ EPA [endoplasmic reticulum]

1565. HMR 0308 (HMR_0308)
   henicosanoic acid [extracellular] → henicosanoic acid [cytosol]
   Genes: SLC27A4 or FABP6 or CD36 or FABP3 or FABP2 or SLC27A1 or FABP4 or FABP9 or ENSSHAG00000023439 or ENSSHAG00000025580 or FABP1

1566. HMR 0311 (HMR_0311)
   ATP [cytosol] + H2O [cytosol] + henicosanoic acid [cytosol] → ADP [cytosol] + H+ [cytosol] + henicosanoic acid [extracellular] + Pi [cytosol]
   Genes: ABCA1

1567. HMR_0187
   lauric acid [extracellular] → lauric acid [cytosol]
   Genes: SLC27A4 or FABP6 or CD36 or FABP3 or FABP2 or SLC27A1 or FABP4 or FABP9 or ENSSHAG00000023439 or ENSSHAG00000025580 or FABP1
   Evidence: PMID 12856180, 12883891, 11023036, 1554704, 18021224, 4553030, 793184, 8725559, 8781017, 12739169

1568. HMR_0190
   ATP [cytosol] + H2O [cytosol] + lauric acid [cytosol] → ADP [cytosol] + H+ [cytosol] + lauric acid [extracellular] + Pi [cytosol]
   Genes: CA5A or CA7 or NAE1 or ABCA1 or CA8 or CA14 or CA3 or LOC100928216 or AP1G1 or CA12 or CA5B or CA9 or CA6 or LOC100918259 or CA4
   Evidence: PMID 16858612

1569. HMR_0330
   lignocerate [extracellular] → lignocerate [cytosol]
   Genes: SLC27A4 or FABP6 or CD36 or FABP3 or FABP2 or SLC27A1 or FABP4 or FABP9 or ENSSHAG00000023439 or ENSSHAG00000025580 or FABP1
   Evidence: PMID 12856180, 12883891, 11023036, 1554704, 18021224, 4553030, 793184, 8725559, 8781017, 12739169

1570. HMR_0335
   ATP [cytosol] + H2O [cytosol] + lignocerate [cytosol] → ADP [cytosol] + H+ [cytosol] + lignocerate [extracellular] + Pi [cytosol]
   Genes: ABCA1
   Evidence: PMID 16858612

1571. HMR_8946, EC 6.2.1.-
   lignocerate [extracellular] + Na+ [extracellular] → lignocerate [cytosol] + Na+ [cytosol]
   Genes: SLC27A4 or SLC27A1

1572. Lignocerate Transport by FATP (LGNCFATPtc)
   ATP [cytosol] + CoA [cytosol] + lignocerate [extracellular] → AMP [cytosol] + PPi [cytosol] + tetracosanoyl-CoA [cytosol]
   Genes: SLC27A2 or SLC27A1

1573. HMR_3019
   tetracosanoyl-CoA [cytosol] ⇌ tetracosanoyl-CoA [peroxisome]
   Genes: ABCD1

1574. Transport of Lignocericyl Coenzyme A from Cytosol to Peroxisome. (LGNCCOAtcx)
   ATP [cytosol] + H2O [cytosol] + tetracosanoyl-CoA [cytosol] → ADP [cytosol] + H+ [cytosol] + Pi [cytosol] + tetracosanoyl-CoA [peroxisome]
   Genes: ABCD1 and ABCD2
   Evidence: PMID 17039367, 11248239, 18854420

1575. HMR_0396
   linoleate [extracellular] → linoleate [cytosol]
   Genes: SLC27A4 or FABP6 or CD36 or FABP3 or FABP2 or SLC27A1 or FABP4 or FABP9 or ENSSHAG00000023439 or ENSSHAG00000025580 or FABP1
   Evidence: PMID 12883891, 12856180, 11023036, 1554704, 18021224, 4553030, 793184, 8725559, 8781017, 12739169

1576. HMR_0399
   ATP [cytosol] + H2O [cytosol] + linoleate [cytosol] → ADP [cytosol] + H+ [cytosol] + linoleate [extracellular] + Pi [cytosol]
   Genes: ABCA1
   Evidence: PMID 16858612

1577. Uptake of Linoleic Acid (LINOFATPtc)
   ATP [cytosol] + CoA [cytosol] + linoleate [extracellular] → AMP [cytosol] + linoleoyl-CoA [cytosol] + PPi [cytosol]
   Genes: SLC27A4
   Evidence: PMID 10518211, 20086080, 12856180

1578. HMR_3013
   ATP [cytosol] + H2O [cytosol] + linoleoyl-CoA [cytosol] → ADP [cytosol] + H+ [cytosol] + linoleoyl-CoA [peroxisome] + Pi [cytosol]
   Genes: SRPK3 or PDZD4 or L1CAM or DUSP9 or PNCK or SLC6A8 or BCAP31 or ABCD1 or PLXNB3 or LOC100923853 or SSR4
   Evidence: PMID 18619829

1579. Transport Reaction (r1318), EC 2.3.1.15
   linoleoyl-CoA [cytosol] ⇌ linoleoyl-CoA [endoplasmic reticulum]
   Evidence: PMID 17466261

1580. HMR_0236
   margaric acid [extracellular] → margaric acid [cytosol]
   Genes: SLC27A4 or FABP6 or CD36 or FABP3 or FABP2 or SLC27A1 or FABP4 or FABP9 or ENSSHAG00000023439 or ENSSHAG00000025580 or FABP1

1581. HMR 0239 (HMR_0239)
   ATP [cytosol] + H2O [cytosol] + margaric acid [cytosol] → ADP [cytosol] + H+ [cytosol] + margaric acid [extracellular] + Pi [cytosol]
   Genes: ABCA1

1582. HMR 0304 (HMR_0304)
   mead acid [extracellular] → mead acid [cytosol]
   Genes: SLC27A4 or FABP6 or CD36 or FABP3 or FABP2 or SLC27A1 or FABP4 or FABP9 or ENSSHAG00000023439 or ENSSHAG00000025580 or FABP1

1583. HMR 0307 (HMR_0307)
   ATP [cytosol] + H2O [cytosol] + mead acid [cytosol] → ADP [cytosol] + H+ [cytosol] + mead acid [extracellular] + Pi [cytosol]
   Genes: ABCA1

1584. HMR_0195
   myristic acid [extracellular] → myristic acid [cytosol]
   Genes: SLC27A4 or FABP6 or CD36 or FABP3 or FABP2 or SLC27A1 or FABP4 or FABP9 or ENSSHAG00000023439 or ENSSHAG00000025580 or FABP1
   Evidence: PMID 12856180, 12883891, 11023036, 1554704, 18021224, 4553030, 793184, 8725559, 8781017, 12739169

1585. HMR_0198
   ATP [cytosol] + H2O [cytosol] + myristic acid [cytosol] → ADP [cytosol] + H+ [cytosol] + myristic acid [extracellular] + Pi [cytosol]
   Genes: ABCA1
   Evidence: PMID 16858612

1586. Uptake of Hexadecanoate (TTDCAFATPc)
   ATP [cytosol] + CoA [cytosol] + myristic acid [extracellular] → AMP [cytosol] + myristoyl-CoA [cytosol] + PPi [cytosol]
   Evidence: PMID 10518211, 20086080, 12856180

1587. HMR 0017 (HMR_0017)
   SMCFA-blood-pool → 0.125 butyrate + 0.125 decanoic acid + 0.125 heptylic acid + 0.125 hexanoic acid + 0.125 nonanoic acid + 0.125 octanoic acid + 0.125 undecylic acid + 0.125 valeric acid  (extracellular)

1588. HMR_0179
   decanoic acid [extracellular] ⇌ decanoic acid [cytosol]
   Genes: SLC27A4 or FABP6 or CD36 or FABP3 or FABP2 or SLC27A1 or FABP4 or FABP9 or ENSSHAG00000023439 or ENSSHAG00000025580 or FABP1
   Evidence: PMID 12856180, 12883891, 11023036, 1554704, 18021224, 4553030, 793184, 8725559, 8781017, 12739169

1589. ATP-Binding Cassette (ABC) Tcdb:3.A.1.211.1 (r1527), EC 1.3.1.27
   ATP [cytosol] + decanoic acid [cytosol] + H2O [cytosol] → ADP [cytosol] + decanoic acid [extracellular] + H+ [cytosol] + Pi [cytosol]
   Genes: ABCA1
   Evidence: PMID 16858612

1590. HMR 0170 (HMR_0170)
   heptylic acid [extracellular] ⇌ heptylic acid [cytosol]
   Genes: SLC27A4 or FABP6 or CD36 or FABP3 or FABP2 or SLC27A1 or FABP4 or FABP9 or ENSSHAG00000023439 or ENSSHAG00000025580 or FABP1

1591. HMR 0167 (HMR_0167)
   hexanoic acid [extracellular] ⇌ hexanoic acid [cytosol]
   Genes: SLC27A4 or FABP6 or CD36 or FABP3 or FABP2 or SLC27A1 or FABP4 or FABP9 or ENSSHAG00000023439 or ENSSHAG00000025580 or FABP1

1592. HMR 0176 (HMR_0176)
   nonanoic acid [extracellular] ⇌ nonanoic acid [cytosol]
   Genes: SLC27A4 or FABP6 or CD36 or FABP3 or FABP2 or SLC27A1 or FABP4 or FABP9 or ENSSHAG00000023439 or ENSSHAG00000025580 or FABP1

1593. HMR_0173
   octanoic acid [extracellular] ⇌ octanoic acid [cytosol]
   Genes: SLC27A4 or FABP6 or CD36 or FABP3 or FABP2 or SLC27A1 or FABP4 or FABP9 or ENSSHAG00000023439 or ENSSHAG00000025580 or FABP1

1594. HMR 0183 (HMR_0183)
   undecylic acid [extracellular] ⇌ undecylic acid [cytosol]
   Genes: SLC27A4 or FABP6 or CD36 or FABP3 or FABP2 or SLC27A1 or FABP4 or FABP9 or ENSSHAG00000023439 or ENSSHAG00000025580 or FABP1

1595. HMR 0164 (HMR_0164)
   valeric acid [extracellular] ⇌ valeric acid [cytosol]
   Genes: SLC27A4 or FABP6 or CD36 or FABP3 or FABP2 or SLC27A1 or FABP4 or FABP9 or ENSSHAG00000023439 or ENSSHAG00000025580 or FABP1

1596. HMR_0440
   phytanic acid [extracellular] → phytanic acid [cytosol]

1597. HMR 3478 (HMR_3478)
   phytanic acid [cytosol] → phytanic acid [peroxisome]

1598. HMR_0470
   ATP [cytosol] + bile-PC pool [cytosol] + H2O [cytosol] → ADP [cytosol] + bile-PC pool [extracellular] + H+ [cytosol] + Pi [cytosol]
   Genes: LOC100914588
   Evidence: PMID 12663868, 16622704, 17404808

1599. HMR 0770 (HMR_0770)
   glucosylceramide pool [cytosol] ⇌ glucosylceramide pool [extracellular]
   Genes: GLTP

1600. Endocytosis of Glucosylceramide (GLUSIDEtg)
   ATP [Golgi apparatus] + glucosylceramide pool [extracellular] + H2O [Golgi apparatus] → ADP [Golgi apparatus] + glucosylceramide pool [Golgi apparatus] + H+ [Golgi apparatus] + Pi [Golgi apparatus]

1601. HMR_8146
   glucosylceramide pool [cytosol] ⇌ glucosylceramide pool [Golgi apparatus]
   Genes: CERT1

1602. Vesicle Transport of Glucosylceramide from Golgi to Extracellular (GLUSIDEte)
   glucosylceramide pool [Golgi apparatus] → glucosylceramide pool [extracellular]

1603. Endocytosis of Glucosylceramide (GLUSIDEtl)
   ATP [lysosome] + glucosylceramide pool [extracellular] + H2O [lysosome] → ADP [lysosome] + glucosylceramide pool [lysosome] + H+ [lysosome] + Pi [lysosome]

1604. HMR 0769 (HMR_0769)
   glucosylceramide pool [cytosol] ⇌ glucosylceramide pool [lysosome]

1605. HMR_0782
   sphingosine-1-phosphate [cytosol] ⇌ sphingosine-1-phosphate [extracellular]

1606. HMR_3858
   D-lactate [extracellular] + H+ [extracellular] → D-lactate [cytosol] + H+ [cytosol]
   Genes: SLC16A8 or SLC16A7 or SLC16A4 or SLC16A5 or LOC116423782 or SLC16A6 or SLC16A1

1607. HMR_8513
   D-lactate [cytosol] + H+ [cytosol] ⇌ D-lactate [mitochondria] + H+ [mitochondria]
   Genes: SLC16A1

1608. HMR_3916
   5-methyl-THF [cytosol] ⇌ 5-methyl-THF [extracellular]
   Genes: FOLR1

1609. HMR_3959
   O2- [cytosol] ⇌ O2- [extracellular]

1610. HMR_3964
   ATP + H2O → ADP + H+ + Pi  (cytosol)

1611. HMR_4062
   pyridoxal [cytosol] ⇌ pyridoxal [extracellular]
   Evidence: PMID 14977409, 4469603

1612. HMR_4063
   pyridoxal-phosphate [cytosol] ⇌ pyridoxal-phosphate [extracellular]
   Evidence: PMID 14977409

1613. HMR_4249
   xanthurenate [cytosol] ⇌ xanthurenate [extracellular]
   Evidence: PMID 18124509, 6027578

1614. HMR_4432
   methylimidazoleacetic acid [cytosol] ⇌ methylimidazoleacetic acid [extracellular]

1615. HMR_4847
   adenine [cytosol] ⇌ adenine [extracellular]
   Genes: SLC29A2
   Evidence: PMID 12838422, 168203, 3728675, 8438778, 12006583, 14747464, 16595656, 17187757, 17279066, 6778226, 7479738, 7419607, 1260500

1616. HMR_4882
   uracil [cytosol] ⇌ uracil [extracellular]
   Genes: SLC29A2
   Evidence: PMID 12838422, 168203, 3728675, 8438778, 12006583, 14747464, 16595656, 17187757, 17279066, 6778226, 7479738, 7419607, 1260500

1617. HMR_4885
   H2O [cytosol] ⇌ H2O [extracellular]
   Genes: AQP3 or AQP5 or AQP8 or SLC5A1 or AQP4 or AQP6 or AQP2 or AQP10 or ENSSHAG00000030108
   Evidence: PMID 3888072, 4684694

1618. HMR_4896
   O2 [cytosol] ⇌ O2 [extracellular]

1619. HMR_4910
   3 Na+ [extracellular] + Pi [extracellular] → 3 Na+ [cytosol] + Pi [cytosol]
   Genes: LOC100927806 or ENSSHAG00000008938 or LOC100928060 or LOC100928837 or SLC34A1 or LOC100929658 or LOC100928317 or LOC116419931 or LOC100931435
   Evidence: PMID 12750889, 12759754, 12806205, 12811560

1620. HMR_4911
   3 Na+ [extracellular] + 2 Pi [extracellular] → 3 Na+ [cytosol] + 2 Pi [cytosol]
   Genes: SLC20A2 or SLC20A1

1621. HMR_4912
   2 Na+ [extracellular] + Pi [extracellular] → 2 Na+ [cytosol] + Pi [cytosol]
   Genes: SLC34A3 or SLC20A2 or SLC20A1

1622. HMR_4919
   CO2 [cytosol] ⇌ CO2 [extracellular]
   Evidence: PMID 3888072, 911815

1623. HMR_4938
   3 Na+ [extracellular] + succinate [extracellular] → 3 Na+ [cytosol] + succinate [cytosol]
   Genes: SLC13A3
   Evidence: PMID 12739168, 12915942

1624. HMR_4939
   2 Na+ [extracellular] + succinate [extracellular] → 2 Na+ [cytosol] + succinate [cytosol]
   Genes: SLC13A2

1625. HMR_4947
   UTP [cytosol] ⇌ UTP [extracellular]
   Evidence: PMID 179827, 9305892

1626. HMR_4948
   acetaldehyde [cytosol] ⇌ acetaldehyde [extracellular]

1627. HMR_4949
   urea [cytosol] ⇌ urea [extracellular]
   Genes: AQP9 or ENSSHAG00000016114 or LOC105749276
   Evidence: PMID 10505683, 10747366, 11546670, 12571750, 12856182, 8514890, 9124577

1628. HMR_8861
   H2O [cytosol] + urea [cytosol] ⇌ H2O [extracellular] + urea [extracellular]
   Genes: ENSSHAG00000016114 or LOC105749276

1629. HMR_4969
   nicotinamide [cytosol] ⇌ nicotinamide [extracellular]
   Evidence: PMID 17928533

1630. HMR_4980
   thymine [cytosol] ⇌ thymine [extracellular]
   Genes: SLC29A2
   Evidence: PMID 12838422, 168203, 3728675, 8438778, 12006583, 14747464, 16595656, 17187757, 17279066, 6778226, 7479738, 7419607, 1260500

1631. HMR_4985
   guanine [cytosol] ⇌ guanine [extracellular]
   Genes: SLC29A2
   Evidence: PMID 12838422, 168203, 3728675, 8438778, 12006583, 14747464, 16595656, 17187757, 17279066, 6778226, 7479738, 7419607, 1260500

1632. HMR_4990
   H2S [cytosol] ⇌ H2S [extracellular]

1633. HMR_4993
   pyridoxine [cytosol] ⇌ pyridoxine [extracellular]
   Evidence: PMID 14977409

1634. HMR_4994
   spermidine [cytosol] ⇌ spermidine [extracellular]
   Genes: LOC100927176
   Evidence: PMID 1526979

1635. HMR_4996
   glucosamine [extracellular] → glucosamine [cytosol]
   Genes: SLC2A4 or SLC2A2 or SLC2A1
   Evidence: PMID 12750891

1636. HMR_5000
   ethanol [cytosol] ⇌ ethanol [extracellular]

1637. HMR_5002
   ribitol [cytosol] ⇌ ribitol [extracellular]
   Evidence: PMID 15234337

1638. HMR_5005
   bilirubin [extracellular] + Na+ [extracellular] → bilirubin [cytosol] + Na+ [cytosol]
   Genes: LOC100926484
   Evidence: PMID 11023036, 1554704, 18021224, 4553030, 8725559

1639. HMR_5009
   NO [cytosol] ⇌ NO [extracellular]

1640. HMR_5010
   pyridoxamine [cytosol] ⇌ pyridoxamine [extracellular]
   Evidence: PMID 14977409

1641. HMR_5011
   methylglyoxal [cytosol] ⇌ methylglyoxal [extracellular]

1642. HMR_5020
   D-3-amino-isobutanoate [cytosol] → D-3-amino-isobutanoate [extracellular]

1643. HMR_5198
   albumin [cytosol] ⇌ albumin [extracellular]
   Evidence: PMID 15843442, 2396980, 3578517, 9160046

1644. HMR_5197
   albumin [extracellular] → albumin [lysosome]
   Evidence: PMID 15843442, 2396980, 3578517, 9160046

1645. HMR_5200
   antichymotrypsin [cytosol] ⇌ antichymotrypsin [extracellular]

1646. HMR_5199
   antichymotrypsin [extracellular] → antichymotrypsin [lysosome]

1647. HMR_5202
   antitrypsin [cytosol] ⇌ antitrypsin [extracellular]
   Evidence: PMID 12023832, 15843442, 2396980, 3578517, 7544533, 9160046

1648. HMR_5201
   antitrypsin [extracellular] → antitrypsin [lysosome]
   Evidence: PMID 12023832, 15843442, 2396980, 3578517, 7544533, 9160046

1649. HMR_5206
   apoA1 [cytosol] ⇌ apoA1 [extracellular]
   Evidence: PMID 15976321, 16680030

1650. HMR_5204
   apoA1 [extracellular] → apoA1 [lysosome]
   Evidence: PMID 12006608

1651. HMR_5213
   fibrinogen [cytosol] ⇌ fibrinogen [extracellular]
   Evidence: PMID 10766195, 11460506, 18676163, 2695254

1652. HMR_5212
   fibrinogen [extracellular] → fibrinogen [lysosome]
   Evidence: PMID 10766195, 11460506, 18676163, 2695254

1653. HMR_5215
   haptoglobin [cytosol] ⇌ haptoglobin [extracellular]

1654. HMR_5214
   haptoglobin [extracellular] → haptoglobin [lysosome]

1655. HMR_5216
   plasminogen [cytosol] ⇌ plasminogen [extracellular]

1656. HMR_5217
   plasminogen [extracellular] → plasminogen [lysosome]

1657. HMR_5219
   prothrombin [cytosol] ⇌ prothrombin [extracellular]

1658. HMR_5218
   prothrombin [extracellular] → prothrombin [lysosome]

1659. HMR_5221
   [apotransferin] [cytosol] ⇌ [apotransferin] [extracellular]

1660. HMR_5220
   [apotransferin] [extracellular] → [apotransferin] [lysosome]

1661. HMR_5231
   LPL [cytosol] ⇌ LPL [extracellular]

1662. HMR_5232
   HDL remnant [extracellular] → HDL remnant [lysosome]

1663. HMR_5236
   HDL [endoplasmic reticulum] → HDL [extracellular]

1664. HMR_5237
   LDL remnant [extracellular] → LDL remnant [lysosome]

1665. HMR_5240
   LDL [endoplasmic reticulum] → LDL [extracellular]

1666. HMR_5246
   chylomicron remnant [extracellular] → chylomicron remnant [lysosome]
   Genes: LDLR

1667. HMR_5295, EC 3.6.3.9
   ATP [cytosol] + H2O [cytosol] + K+ [extracellular] + Na+ [cytosol] → ADP [cytosol] + H+ [cytosol] + K+ [cytosol] + Na+ [extracellular] + Pi [cytosol]
   Genes: (FXYD2 and ATP1B4 and ATP1A1) or (FXYD2 and ATP1A3 and ATP1B4) or (FXYD2 and ATP1A3 and ATP1B1) or (FXYD2 and ATP1A3 and ATP1B2) or (FXYD2 and ATP1A3 and ATP1B3) or (FXYD2 and ATP1B4 and LOC100918637) or (FXYD2 and ATP1B1 and LOC100918637) or (FXYD2 and ATP1B2 and LOC100918637) or (FXYD2 and LOC100918637 and ATP1B3) or (FXYD2 and ATP1A1 and ATP1B1) or (FXYD2 and ATP1B2 and ATP1A1) or (FXYD2 and ATP1A1 and ATP1B3) or (FXYD2 and ATP1A2 and ATP1B4) or (FXYD2 and ATP1A2 and ATP1B1) or (FXYD2 and ATP1A2 and ATP1B2) or (FXYD2 and ATP1A2 and ATP1B3)
   Evidence: PMID 2835623, 6258180

1668. HMR_5296
   methanol [cytosol] ⇌ methanol [extracellular]

1669. HMR_5303
   ATP [cytosol] ⇌ ATP [extracellular]
   Evidence: PMID 10913128, 11147574, 11557556, 12269403, 14613890, 15210701, 15958381, 17124168, 179827, 18697206, 3031070, 3244197, 9305892

1670. HMR_5413
   H+ [extracellular] + Pi [extracellular] → H+ [cytosol] + Pi [cytosol]
   Genes: SLC20A2 or SLC20A1

1671. HMR_5429
   ATP [cytosol] + H2O [cytosol] + 2 K+ [extracellular] + 3 Na+ [cytosol] → ADP [cytosol] + H+ [cytosol] + 2 K+ [cytosol] + 3 Na+ [extracellular] + Pi [cytosol]
   Genes: (FXYD2 and ATP1B4 and ATP1A1) or (FXYD2 and ATP1A3 and ATP1B4) or (FXYD2 and ATP1A3 and ATP1B1) or (FXYD2 and ATP1A3 and ATP1B2) or (FXYD2 and ATP1A3 and ATP1B3) or (FXYD2 and ATP1B4 and LOC100918637) or (FXYD2 and ATP1B1 and LOC100918637) or (FXYD2 and ATP1B2 and LOC100918637) or (FXYD2 and LOC100918637 and ATP1B3) or (FXYD2 and ATP1A1 and ATP1B1) or (FXYD2 and ATP1B2 and ATP1A1) or (FXYD2 and ATP1A1 and ATP1B3) or (FXYD2 and ATP1A2 and ATP1B4) or (FXYD2 and ATP1A2 and ATP1B1) or (FXYD2 and ATP1A2 and ATP1B2) or (FXYD2 and ATP1A2 and ATP1B3)

1672. HMR_5430
   H+ [cytosol] + Na+ [extracellular] → H+ [extracellular] + Na+ [cytosol]
   Genes: SLC9A4 or SLC9A2 or SLC9A9 or SLC9A5 or SLC9A3 or SLC9A1

1673. HMR_5433
   K+ [cytosol] → K+ [extracellular]
   Genes: (KCNJ8 and ABCC8) or (ABCC9 and KCNJ8) or (ABCC8 and KCNJ11) or (ABCC9 and KCNJ11)

1674. HMR_5435
   2 Na+ [extracellular] + taurolithocholate [extracellular] → 2 Na+ [cytosol] + taurolithocholate [cytosol]
   Genes: SLC10A1 or SLC10A2
   Evidence: PMID 11076396, 11819755, 17404808, 6384004

1675. Transprot of Taurolithocholate, Peroxisomal (C02592tx)
   taurolithocholate [cytosol] ⇌ taurolithocholate [peroxisome]

1676. HMR_5436
   glycolithocholate [extracellular] + 2 Na+ [extracellular] → glycolithocholate [cytosol] + 2 Na+ [cytosol]
   Genes: SLC10A1 or SLC10A2
   Evidence: PMID 11076396, 11819755, 17404808, 6384004

1677. HMR_5437
   2 Na+ [extracellular] + tauroursodeoxycholate [extracellular] → 2 Na+ [cytosol] + tauroursodeoxycholate [cytosol]
   Genes: SLC10A1 or SLC10A2
   Evidence: PMID 11076396, 11819755, 17404808, 6384004

1678. HMR_5438
   glycoursodeoxycholate [extracellular] + 2 Na+ [extracellular] → glycoursodeoxycholate [cytosol] + 2 Na+ [cytosol]
   Genes: SLC10A1 or SLC10A2
   Evidence: PMID 11076396, 11819755, 17404808, 6384004

1679. HMR_5440
   bilirubin [extracellular] → bilirubin [cytosol]
   Evidence: PMID 12883891, 12856180, 11023036, 1554704, 18021224, 4553030, 793184, 8725559, 8781017, 12739169

1680. HMR_5993
   citrate [extracellular] + H+ [extracellular] → citrate [cytosol] + H+ [cytosol]

1681. HMR_5994
   citrate [extracellular] + Na+ [extracellular] → citrate [cytosol] + Na+ [cytosol]
   Genes: SLC13A5 or SLC13A2

1682. HMR_5995
   citrate [extracellular] + 2 Na+ [extracellular] → citrate [cytosol] + 2 Na+ [cytosol]
   Genes: SLC13A2

1683. HMR_5996
   citrate [extracellular] + 3 Na+ [extracellular] → citrate [cytosol] + 3 Na+ [cytosol]
   Genes: SLC13A3 or SLC7A6
   Evidence: PMID 12739168, 12915942

1684. HMR_5997
   citrate [extracellular] + 4 Na+ [extracellular] → citrate [cytosol] + 4 Na+ [cytosol]
   Genes: SLC13A5
   Evidence: PMID 12915942

1685. HMR_6247
   prostaglandin F2alpha [extracellular] → prostaglandin F2alpha [cytosol]
   Genes: LOC100927176 or SLC22A2 or SLC22A3 or SLCO2A1
   Evidence: PMID 12883891, 12856180, 11023036, 1554704, 18021224, 4553030, 793184, 8725559, 8781017, 12739169

1686. HMR_6266
   prostaglandin D2 [extracellular] → prostaglandin D2 [cytosol]
   Genes: SLCO2A1
   Evidence: PMID 12883891, 12856180, 11023036, 1554704, 18021224, 4553030, 793184, 8725559, 8781017, 12739169

1687. HMR_6406
   ATP [cytosol] + H2O [cytosol] + lipoic acid [extracellular] + 2 Na+ [extracellular] → ADP [cytosol] + H+ [cytosol] + lipoic acid [cytosol] + 2 Na+ [cytosol] + Pi [cytosol]
   Genes: SLC5A6
   Evidence: PMID 16415531

1688. HMR_6424
   alpha-tocotrienol [cytosol] ⇌ alpha-tocotrienol [extracellular]

1689. HMR_6439
   gamma-tocotrienol [extracellular] → gamma-tocotrienol [cytosol]

1690. HMR_6440
   gamma-tocotrienol [cytosol] ⇌ gamma-tocotrienol [endoplasmic reticulum]

1691. HMR_6462
   gamma-tocopherol [cytosol] ⇌ gamma-tocopherol [extracellular]

1692. HMR_6474
   alpha-tocopherol [cytosol] ⇌ alpha-tocopherol [extracellular]
   Genes: NPC1L1 and SCARB1

1693. HMR_6512
   FAD [cytosol] ⇌ FAD [extracellular]
   Genes: PLPP2 or MTMR1 or SGPP1 or MTREX or PLPP1 or MTMR2 or MTMR6 or SGPP2 or TRNT1 or ENSSHAG00000027168 or PLPP3
   Evidence: PMID 14977409, 17466261

1694. HMR_6516
   hydrogen-cyanide [cytosol] ⇌ hydrogen-cyanide [extracellular]

1695. HMR_6628
   retinol [extracellular] → retinol [cytosol]
   Genes: (STRA6 and RBP1 and RBP4) or (STRA6 and RBP2 and RBP4)

1696. HMR 6629 (HMR_6629)
   retinol [cytosol] ⇌ retinol [endoplasmic reticulum]

1697. HMR_7109
   benzo[a]pyrene [extracellular] → benzo[a]pyrene [cytosol]

1698. HMR_7111
   naphthalene [extracellular] → naphthalene [cytosol]

1699. HMR_7113
   aflatoxin B1 [extracellular] → aflatoxin B1 [cytosol]

1700. HMR_7115
   trichloroethene [extracellular] → trichloroethene [cytosol]

1701. HMR_7117
   bromobenzene [extracellular] → bromobenzene [cytosol]

1702. HMR_7119
   7,12-dimethylbenz[a]anthracene [extracellular] → 7,12-dimethylbenz[a]anthracene [cytosol]

1703. HMR_7121
   4-(n-nitrosomethylamino)-1-(3-pyridyl)-1-butanone [extracellular] → 4-(n-nitrosomethylamino)-1-(3-pyridyl)-1-butanone [cytosol]

1704. HMR_7123
   1-nitronaphthalene [extracellular] → 1-nitronaphthalene [cytosol]

1705. HMR_7125
   1,1-dichloroethylene [extracellular] → 1,1-dichloroethylene [cytosol]

1706. HMR_7127
   1,2-dibromoethane [extracellular] → 1,2-dibromoethane [cytosol]

1707. HMR_7223
   heparan sulfate proteoglycan [Golgi apparatus] → heparan sulfate proteoglycan [extracellular]

1708. HMR_7224
   heparan sulfate proteoglycan [extracellular] → heparan sulfate proteoglycan [lysosome]

1709. HMR_7253
   xylitol [cytosol] ⇌ xylitol [extracellular]

1710. HMR_7372
   keratan sulfate I [Golgi apparatus] → keratan sulfate I [extracellular]

1711. HMR_7374
   keratan sulfate I [extracellular] → keratan sulfate I [lysosome]

1712. HMR_7453
   keratan sulfate II (core 2-linked) [Golgi apparatus] → keratan sulfate II (core 2-linked) [extracellular]

1713. HMR_7454
   keratan sulfate II (core 2-linked) [extracellular] → keratan sulfate II (core 2-linked) [lysosome]

1714. HMR_7482
   keratan sulfate II (core 4-linked) [Golgi apparatus] → keratan sulfate II (core 4-linked) [extracellular]

1715. HMR_7483
   keratan sulfate II (core 4-linked) [extracellular] → keratan sulfate II (core 4-linked) [lysosome]

1716. HMR_7499
   chondroitin sulfate A (GalNAc4S-GlcA) proteoglycan [Golgi apparatus] → chondroitin sulfate A (GalNAc4S-GlcA) proteoglycan [extracellular]
   Genes: SLC29A2

1717. HMR_7500
   chondroitin sulfate A (GalNAc4S-GlcA) proteoglycan [extracellular] → chondroitin sulfate A (GalNAc4S-GlcA) proteoglycan [lysosome]

1718. HMR_7511
   chondroitin sulfate B - dermatan sulfate (IdoA2S-GalNAc4S) proteoglycan [Golgi apparatus] → chondroitin sulfate B - dermatan sulfate (IdoA2S-GalNAc4S) proteoglycan [extracellular]

1719. HMR_7512
   chondroitin sulfate B - dermatan sulfate (IdoA2S-GalNAc4S) proteoglycan [extracellular] → chondroitin sulfate B - dermatan sulfate (IdoA2S-GalNAc4S) proteoglycan [lysosome]

1720. HMR_7523
   chondroitin sulfate C (GalNAc6S-GlcA) proteoglycan [Golgi apparatus] → chondroitin sulfate C (GalNAc6S-GlcA) proteoglycan [extracellular]

1721. HMR_7524
   chondroitin sulfate C (GalNAc6S-GlcA) proteoglycan [extracellular] → chondroitin sulfate C (GalNAc6S-GlcA) proteoglycan [lysosome]

1722. HMR_7539
   chondroitin sulfate D (GlcNAc6S-GlcA2S) proteoglycan [Golgi apparatus] → chondroitin sulfate D (GlcNAc6S-GlcA2S) proteoglycan [extracellular]

1723. HMR_7540
   chondroitin sulfate D (GlcNAc6S-GlcA2S) proteoglycan [extracellular] → chondroitin sulfate D (GlcNAc6S-GlcA2S) proteoglycan [lysosome]

1724. HMR_7555
   chondroitin sulfate E (GalNAc4,6diS-GlcA) proteoglycan [Golgi apparatus] → chondroitin sulfate E (GalNAc4,6diS-GlcA) proteoglycan [extracellular]

1725. HMR_7556
   chondroitin sulfate E (GalNAc4,6diS-GlcA) proteoglycan [extracellular] → chondroitin sulfate E (GalNAc4,6diS-GlcA) proteoglycan [lysosome]

1726. HMR_7579
   PA6 [Golgi apparatus] → PA6 [extracellular]

1727. HMR_7581
   PA6 [extracellular] → PA6 [lysosome]

1728. HMR_7583
   n2m2nmasn [Golgi apparatus] ⇌ n2m2nmasn [extracellular]

1729. HMR_7584
   n2m2nmasn [extracellular] → n2m2nmasn [lysosome]

1730. HMR_7608
   2-acetyl-1-alkyl-sn-glycero-3-phosphocholine [cytosol] ⇌ 2-acetyl-1-alkyl-sn-glycero-3-phosphocholine [extracellular]

1731. HMR_7609
   1-organyl-2-lyso-sn-glycero-3-phosphocholine [cytosol] ⇌ 1-organyl-2-lyso-sn-glycero-3-phosphocholine [extracellular]

1732. HMR_7634
   3 5-hydroxy-L-tryptophan [cytosol] + 2 ATP [cytosol] + 2 H2O [cytosol] → 3 5-hydroxy-L-tryptophan [extracellular] + 2 ADP [cytosol] + 2 H+ [cytosol] + 2 Pi [cytosol]
   Genes: SLC18A1 or SLC18A2

1733. HMR_7635
   3 adrenaline [cytosol] + 2 ATP [cytosol] + 2 H2O [cytosol] → 2 ADP [cytosol] + 3 adrenaline [extracellular] + 2 H+ [cytosol] + 2 Pi [cytosol]
   Genes: SLC18A1 or SLC18A2

1734. HMR_9192
   adrenaline [cytosol] ⇌ adrenaline [extracellular]
   Genes: SLC29A4 or LOC100927176 or SLC22A2

1735. HMR_7660
   apoC-lys [cytosol] ⇌ apoC-lys [extracellular]

1736. HMR_7679
   1-methylnicotinamide [cytosol] + ATP [cytosol] + H2O [cytosol] → 1-methylnicotinamide [extracellular] + ADP [cytosol] + H+ [cytosol] + Pi [cytosol]

1737. HMR_9618
   1-methylnicotinamide [cytosol] ⇌ 1-methylnicotinamide [extracellular]
   Genes: LOC100927176 or SLC22A2

1738. HMR_7680
   cys-gly [extracellular] + 2 H+ [extracellular] → cys-gly [cytosol] + 2 H+ [cytosol]
   Genes: SLC15A1 or SLC15A2

1739. HMR_7690
   PNP [cytosol] ⇌ PNP [extracellular]

1740. HMR_7691
   ATP [cytosol] + cAMP [cytosol] + H2O [cytosol] → ADP [cytosol] + cAMP [extracellular] + H+ [cytosol] + Pi [cytosol]
   Genes: ABCC5 or ABCC4 or ABCC11

1741. HMR_7692
   ATP [cytosol] + cGMP [cytosol] + H2O [cytosol] → ADP [cytosol] + cGMP [extracellular] + H+ [cytosol] + Pi [cytosol]
   Genes: ABCC5 or ABCC4 or ABCC11

1742. HMR_7735
   heme [cytosol] ⇌ heme [extracellular]
   Genes: SLC46A1
   Evidence: PMID 17129779

1743. HMR_7774
   NAD+ [cytosol] → NAD+ [extracellular]

1744. HMR_7781
   ADP [cytosol] → ADP [extracellular]

1745. HMR_7787
   CTP [cytosol] → CTP [extracellular]

1746. HMR_7798
   CO [cytosol] ⇌ CO [extracellular]

1747. HMR_7896
   ethanolamine [cytosol] ⇌ ethanolamine [extracellular]

1748. HMR 7898 (HMR_7898)
   ITP [cytosol] ⇌ ITP [extracellular]

1749. HMR 7900 (HMR_7900)
   dITP [cytosol] ⇌ dITP [extracellular]

1750. HMR_7901
   hemoglobin [cytosol] ⇌ hemoglobin [extracellular]
   Evidence: PMID 12883891, 12856180, 11023036, 1554704, 18021224, 4553030, 793184, 8725559, 8781017, 12739169

1751. HMR_7904
   Na+ [extracellular] + selenate [extracellular] → Na+ [cytosol] + selenate [cytosol]
   Genes: SLC13A1

1752. HMR_7905
   ADP-ribose [cytosol] ⇌ ADP-ribose [extracellular]
   Genes: CD38

1753. HMR 7906 (HMR_7906)
   dihydroneopterin [cytosol] ⇌ dihydroneopterin [extracellular]

1754. HMR_7961
   6beta-hydroxytestosterone [cytosol] ⇌ 6beta-hydroxytestosterone [extracellular]

1755. HMR_7967
   androsterone-glucuronide [cytosol] + ATP [cytosol] + H2O [cytosol] → ADP [cytosol] + androsterone-glucuronide [extracellular] + H+ [cytosol] + Pi [cytosol]
   Genes: ABCC1

1756. HMR_7975
   5alpha-dihydrotestosterone-sulfate [cytosol] ⇌ 5alpha-dihydrotestosterone-sulfate [extracellular]

1757. HMR_7979
   testosterone sulfate [cytosol] ⇌ testosterone sulfate [extracellular]

1758. HMR_7982
   ATP [cytosol] + etiocholan-3alpha-ol-17-one 3-glucuronide [cytosol] + H2O [cytosol] → ADP [cytosol] + etiocholan-3alpha-ol-17-one 3-glucuronide [extracellular] + H+ [cytosol] + Pi [cytosol]
   Genes: ABCC1

1759. HMR_7986
   16-glucuronide-estriol [cytosol] + ATP [cytosol] + H2O [cytosol] → 16-glucuronide-estriol [extracellular] + ADP [cytosol] + H+ [cytosol] + Pi [cytosol]
   Genes: ABCC1

1760. HMR_7990
   5alpha-dihydrotestosterone-glucuronide [cytosol] + ATP [cytosol] + H2O [cytosol] → 5alpha-dihydrotestosterone-glucuronide [extracellular] + ADP [cytosol] + H+ [cytosol] + Pi [cytosol]
   Genes: ABCC1

1761. HMR_7994
   vitamin D2 [cytosol] ⇌ vitamin D2 [extracellular]

1762. HMR_7997
   25-hydroxyvitamin D2 [cytosol] ⇌ 25-hydroxyvitamin D2 [extracellular]

1763. HMR_8010
   calcidiol [cytosol] ⇌ calcidiol [extracellular]

1764. HMR 8023 (HMR_8023)
   [protein]-L-lysine [cytosol] ⇌ [protein]-L-lysine [extracellular]

1765. Peptide (Lysine) Nuclear Transport via Diffusion (PEPLYStn), EC 3.1.4.17
   [protein]-L-lysine [extracellular] ⇌ [protein]-L-lysine [nucleus]

1766. HMR_8024
   [protein]-L-lysine [cytosol] ⇌ [protein]-L-lysine [nucleus]

1767. HMR_8031
   debrisoquin [cytosol] ⇌ debrisoquin [extracellular]
   Genes: SLC22A2

1768. HMR_8033
   4-hydroxy-debrisoquine [cytosol] ⇌ 4-hydroxy-debrisoquine [extracellular]

1769. HMR_8035
   4-nitrocatechol [cytosol] ⇌ 4-nitrocatechol [extracellular]

1770. HMR_8039
   coumarin [cytosol] ⇌ coumarin [extracellular]

1771. HMR_8041
   umbelliferone [cytosol] ⇌ umbelliferone [extracellular]

1772. HMR_8042
   antipyrine [cytosol] ⇌ antipyrine [extracellular]

1773. HMR_8044
   edaravone [cytosol] ⇌ edaravone [extracellular]

1774. HMR_8045
   omeprazole [cytosol] ⇌ omeprazole [extracellular]

1775. HMR_8047
   5-hydroxy-omeprazole [cytosol] ⇌ 5-hydroxy-omeprazole [extracellular]

1776. HMR_8048
   paclitaxel [cytosol] ⇌ paclitaxel [extracellular]

1777. HMR_8050
   6-hydroxypaclitaxel [cytosol] ⇌ 6-hydroxypaclitaxel [extracellular]

1778. HMR_8051
   tolbutamide [cytosol] ⇌ tolbutamide [extracellular]

1779. HMR_8053
   4-hydroxy-tolbutamide [cytosol] ⇌ 4-hydroxy-tolbutamide [extracellular]

1780. HMR_8054
   nifedipine [cytosol] ⇌ nifedipine [extracellular]

1781. HMR 8056 (HMR_8056)
   hydroxy-nifedipine [cytosol] ⇌ hydroxy-nifedipine [extracellular]

1782. HMR_8057
   ebastine [cytosol] ⇌ ebastine [extracellular]

1783. HMR_8061
   hydroxylated-ebastine [cytosol] ⇌ hydroxylated-ebastine [extracellular]

1784. HMR_8073
   deoxyribose [cytosol] ⇌ deoxyribose [extracellular]

1785. HMR_8079
   2-methylcitrate [cytosol] ⇌ 2-methylcitrate [extracellular]

1786. HMR_8080
   3,4-dihydroxyphenylethyleneglycol [cytosol] ⇌ 3,4-dihydroxyphenylethyleneglycol [extracellular]

1787. HMR_8095
   norepinephrine sulfate [cytosol] → norepinephrine sulfate [extracellular]

1788. HMR_8101
   4-nitrophenyl-sulfate [cytosol] ⇌ 4-nitrophenyl-sulfate [extracellular]

1789. HMR_8103
   4-pyridoxate [cytosol] + ATP [cytosol] + H2O [cytosol] → 4-pyridoxate [extracellular] + ADP [cytosol] + H+ [cytosol] + Pi [cytosol]

1790. HMR_8104
   5-alpha-dihydrotestosterone [cytosol] ⇌ 5-alpha-dihydrotestosterone [extracellular]

1791. HMR_8154
   gal-glcnac-gal-globoside [cytosol] ⇌ gal-glcnac-gal-globoside [extracellular]

1792. HMR_8158
   sialyl(1,3)-sialyl(2,6)-galactosylgloboside [cytosol] ⇌ sialyl(1,3)-sialyl(2,6)-galactosylgloboside [extracellular]

1793. HMR_8161
   sialyl(2,3)-sialyl(2,6)-galactosylgloboside [cytosol] ⇌ sialyl(2,3)-sialyl(2,6)-galactosylgloboside [extracellular]

1794. HMR_8164
   disialylgalactosylgloboside [cytosol] ⇌ disialylgalactosylgloboside [extracellular]

1795. HMR_8214
   digalactosylceramidesulfate [cytosol] ⇌ digalactosylceramidesulfate [extracellular]

1796. HMR_8223
   fucosyl-galactosylgloboside [cytosol] ⇌ fucosyl-galactosylgloboside [extracellular]

1797. HMR_8225
   acetyl-CoA [cytosol] ⇌ acetyl-CoA [Golgi apparatus]
   Genes: SLC33A1

1798. HMR_8229
   9-O-acetylated-GD3 [cytosol] ⇌ 9-O-acetylated-GD3 [extracellular]

1799. HMR_8231
   9-O-acetylated-GT3 [cytosol] ⇌ 9-O-acetylated-GT3 [extracellular]

1800. HMR_8240
   sphinganine-1-phosphate [cytosol] ⇌ sphinganine-1-phosphate [extracellular]

1801. HMR_8247
   sphingosylphosphorylcholine [cytosol] ⇌ sphingosylphosphorylcholine [extracellular]

1802. HMR_8253
   galgalgalthcrm heparan sulfate [cytosol] ⇌ galgalgalthcrm heparan sulfate [extracellular]

1803. HMR_8266
   fucacgalfucgalacglcgalgluside heparan sulfate [cytosol] ⇌ fucacgalfucgalacglcgalgluside heparan sulfate [extracellular]

1804. HMR_8270
   fucgalfucgalacglcgalgluside heparan sulfate [cytosol] ⇌ fucgalfucgalacglcgalgluside heparan sulfate [extracellular]

1805. HMR_8273
   glycolipid [cytosol] ⇌ glycolipid [extracellular]

1806. HMR_8283
   galfuc12gal14acglcgalgluside heparan sulfate [cytosol] ⇌ galfuc12gal14acglcgalgluside heparan sulfate [extracellular]

1807. HMR_8290
   type III A glycolipid [cytosol] ⇌ type III A glycolipid [extracellular]

1808. HMR_8297
   type IIIAb [cytosol] ⇌ type IIIAb [extracellular]

1809. HMR_8300
   galfucgalacglcgal14acglcgalgluside heparan sulfate [cytosol] ⇌ galfucgalacglcgal14acglcgalgluside heparan sulfate [extracellular]

1810. HMR_8304
   galgalfucfucgalacglcgalacglcgal14acglcgalgluside heparan sulfate [cytosol] ⇌ galgalfucfucgalacglcgalacglcgal14acglcgalgluside heparan sulfate [extracellular]

1811. HMR_8311
   fucfucfucgalacglc13galacglcgal14acglcgalgluside heparan sulfate [cytosol] ⇌ fucfucfucgalacglc13galacglcgal14acglcgalgluside heparan sulfate [extracellular]

1812. HMR_8313
   fucfuc132galacglcgal14acglcgalgluside heparan sulfate [cytosol] ⇌ fucfuc132galacglcgal14acglcgalgluside heparan sulfate [extracellular]

1813. HMR_8315
   fucfucfucgalacglcgal14acglcgalgluside heparan sulfate [cytosol] ⇌ fucfucfucgalacglcgal14acglcgalgluside heparan sulfate [extracellular]

1814. HMR_8321
   IV3Neu5Ac,III4Fuc-Lc4Cer [cytosol] ⇌ IV3Neu5Ac,III4Fuc-Lc4Cer [extracellular]

1815. HMR_8324
   lacto-N-fucopentaosyl-III-ceramide [cytosol] ⇌ lacto-N-fucopentaosyl-III-ceramide [extracellular]

1816. HMR_8329
   3,8-LD1 [cytosol] ⇌ 3,8-LD1 [extracellular]

1817. HMR_8336
   III3Fuc-nLc6Cer [cytosol] ⇌ III3Fuc-nLc6Cer [extracellular]

1818. HMR_8339
   VI3NeuAc-nLc6Cer [cytosol] ⇌ VI3NeuAc-nLc6Cer [extracellular]

1819. HMR_8340
   L-arabinose [cytosol] ⇌ L-arabinose [extracellular]